Phagosome - Phragmites australis (common reed)
KEGG pathway paua04145
Organism: Phragmites australis (common reed) (Eukaryotes > Plants > Monocots > Grass family)
Derived from the reference map by orthology, which does not show that the pathway is active here.
Class: Cellular Processes > Transport and catabolism

Interactions and regulation (reference wiring, genes placed by orthology):
- Key: -> activation, -| inhibition, => induced expression, =| repressed expression, --- binding, -+- dissociation, ..> indirect effect, -/- lost interaction, ... state change.
- 133904960 [RAB5A] group (133904960 [RAB5A], 133907384 [RAB5A], 133913007 [RAB5A], 133916905 [RAB5A]) --- 133895481 [PIK3C3]/133898861 [PIK3C3]
- 133885163 [RAB7A] group (133885163 [RAB7A], 133892499 [RAB7A], 133908599 [RAB7A], 133919250 [RAB7A], 133926176 [RAB7A], 133929228 [RAB7A], 133929308 [RAB7A]) --- the complex of 133913205 [TUBA] + 133883203 [TUBB] group (133883203 [TUBB], 133884518 [TUBB], 133913450 [TUBB], 133927205 [TUBB])
- 133913205 [TUBA] --- 133883203 [TUBB] group

Genes:
- 133895481: phosphatidylinositol 3-kinase, root isoform-like isoform X1 [K00914; EC 2.7.1.137]
- 133898861: phosphatidylinositol 3-kinase, root isoform-like [K00914; EC 2.7.1.137]
- 133895430: putative 1-phosphatidylinositol-3-phosphate 5-kinase FAB1C [K00921; EC 2.7.1.150]
- 133895479: 1-phosphatidylinositol-3-phosphate 5-kinase FAB1A-like [K00921; EC 2.7.1.150]
- 133896158: 1-phosphatidylinositol-3-phosphate 5-kinase FAB1B-like [K00921; EC 2.7.1.150]
- 133897924: putative 1-phosphatidylinositol-3-phosphate 5-kinase FAB1C [K00921; EC 2.7.1.150]
- 133898872: 1-phosphatidylinositol-3-phosphate 5-kinase FAB1B-like isoform X1 [K00921; EC 2.7.1.150]
- 133899109: 1-phosphatidylinositol-3-phosphate 5-kinase FAB1A-like [K00921; EC 2.7.1.150]
- 133912651: 1-phosphatidylinositol-3-phosphate 5-kinase FAB1B-like [K00921; EC 2.7.1.150]
- 133925341: 1-phosphatidylinositol-3-phosphate 5-kinase FAB1A-like [K00921; EC 2.7.1.150]
- 133925458: 1-phosphatidylinositol-3-phosphate 5-kinase FAB1A-like [K00921; EC 2.7.1.150]
- 133926633: putative 1-phosphatidylinositol-3-phosphate 5-kinase FAB1C [K00921; EC 2.7.1.150]
- 133930497: 1-phosphatidylinositol-3-phosphate 5-kinase FAB1B-like isoform X1 [K00921; EC 2.7.1.150]
- 133904253: cathepsin B-like protease 3 [K01363; EC 3.4.22.1]
- 133895695: dynamin-2A-like [K01528; EC 3.6.5.5]
- 133899821: dynamin-2A-like [K01528; EC 3.6.5.5]
- 133919754: dynamin-2A-like [K01528; EC 3.6.5.5]
- 133921283: dynamin-2A-like [K01528; EC 3.6.5.5]
- 133926602: dynamin-2A-like [K01528; EC 3.6.5.5]
- 133930529: dynamin-2A-like [K01528; EC 3.6.5.5]
- 133892723: probable V-type proton ATPase subunit H [K02144]
- 133918463: V-type proton ATPase catalytic subunit A-like [K02145; EC 7.1.2.2]
- 133922574: V-type proton ATPase catalytic subunit A isoform X1 [K02145; EC 7.1.2.2]
- 133887614: V-type proton ATPase subunit D-like [K02149]
- 133925090: V-type proton ATPase subunit D-like [K02149]
- 133924347: V-type proton ATPase subunit E-like [K02150]
- 133889156: V-type proton ATPase subunit G1-like [K02152]
- 133891806: V-type proton ATPase subunit G1-like [K02152]
- 133892522: V-type proton ATPase subunit G1-like [K02152]
- 133926151: V-type proton ATPase subunit e1-like [K02153]
- 133930942: V-type proton ATPase subunit e1-like [K02153]
- 133922007: V-type proton ATPase 16 kDa proteolipid subunit-like [K02155]
- 133928267: V-type proton ATPase 16 kDa proteolipid subunit-like [K02155]
- 133884627: rac-like GTP-binding protein 1 [K04392]
- 133891746: rac-like GTP-binding protein 7 [K04392]
- 133918244: rac-like GTP-binding protein 6 [K04392]
- 133920188: rac-like GTP-binding protein 5 isoform X1 [K04392]
- 133920825: rac-like GTP-binding protein 5 [K04392]
- 133929220: rac-like GTP-binding protein 2 [K04392]
- 133927146: protein transport protein Sec61 subunit gamma-like [K07342]
- 133913205: tubulin alpha-1 chain [K07374]
- 133883203: tubulin beta-1 chain [K07375]
- 133884518: tubulin beta-4 chain-like [K07375]
- 133913450: tubulin beta-7 chain [K07375]
- 133927205: tubulin beta-1 chain-like [K07375]
- 133904960: ras-related protein Rab5A-like [K07887]
- 133907384: ras-related protein RABF1-like [K07887]
- 133913007: ras-related protein Rab5A-like [K07887]
- 133916905: ras-related protein RABF1-like [K07887]
- 133885163: ras-related protein Rab7 [K07897; EC 3.6.5.2]
- 133892499: ras-related protein Rab7 [K07897; EC 3.6.5.2]
- 133908599: ras-related protein Rab7-like [K07897; EC 3.6.5.2]
- 133919250: ras-related protein Rab7-like [K07897; EC 3.6.5.2]
- 133926176: ras-related protein Rab7-like [K07897; EC 3.6.5.2]
- 133929228: ras-related protein Rab7-like [K07897; EC 3.6.5.2]
- 133929308: ras-related protein Rab7-like [K07897; EC 3.6.5.2]
- 133913710: calreticulin-like [K08057]
- 133929180: calreticulin-3-like isoform X1 [K08057]
- 133919996: serine\/threonine-protein kinase VPS15-like isoform X1 [K08333; EC 2.7.11.1]
- 133921016: serine\/threonine-protein kinase VPS15-like [K08333; EC 2.7.11.1]
- 133927653: beclin-1-like protein isoform X1 [K08334]
- 133919913: ubiquitin-like protein ATG12 [K08336]
- 133921096: ubiquitin-like protein ATG12 [K08336]
- 133927562: ubiquitin-like protein ATG12 [K08336]
- 133907298: ubiquitin-like modifier-activating enzyme atg7 isoform X1 [K08337]
- 133915788: ubiquitin-like modifier-activating enzyme atg7 isoform X1 [K08337]
- 133886628: autophagy-related protein 8D [K08341]
- 133888177: autophagy-related protein 8C [K08341]
- 133893295: autophagy-related protein 8A [K08341]
- 133895867: autophagy-related protein 8C-like [K08341]
- 133899612: autophagy-related protein 8C-like isoform X1 [K08341]
- 133904416: autophagy-related protein 8D-like [K08341]
- 133906145: autophagy-related protein 8D-like [K08341]
- 133925026: autophagy-related protein 8C-like [K08341]
- 133903901: autophagy-related protein 3-like [K08343]
- 133907757: autophagy-related protein 3-like [K08343]
- 133887998: syntaxin-81-like [K08492]
- 133924635: syntaxin-81-like [K08492]
- 133906262: vesicle-associated membrane protein 721-like [K08515]
- 133929054: 25.3 kDa vesicle transport protein SEC22-1 [K08517]
- 133906681: protein transport protein Sec61 subunit beta-like [K09481]
- 133909945: uncharacterized protein LOC133909945 [K10418]
- 133913764: uncharacterized protein LOC133913764 [K10418]
- 133921885: uncharacterized protein LOC133921885 [K10418]
- 133898512: LOW QUALITY PROTEIN: preprotein translocase subunit SECY, chloroplastic-like [K10956]
- 133888173: vacuolar protein-sorting-associated protein 11 homolog [K20179]
- 133917480: vacuolar protein sorting-associated protein 16 [K20180]
- 133895502: vacuolar sorting protein 18-like [K20181]
- 133888081: vacuolar protein sorting-associated protein 33A [K20182]
- 133888277: vacuolar protein sorting-associated protein 41 homolog isoform X1 [K20184]
- 133900858: vacuolar protein sorting 38-like [K21249]
